Glycosylphosphatidylinositol (GPI)-anchor biosynthesis - Trichoderma asperellum
KEGG pathway tasp00563
Organism: Trichoderma asperellum (Eukaryotes > Fungi > Ascomycetes > Sordariomycetes)
Derived from the reference map by orthology, which does not show that the pathway is active here.
Class: Metabolism > Glycan biosynthesis and metabolism

GPI-anchor biosynthesis, core oligosaccharide (module M00065, partly present)
1. 1-Phosphatidyl-D-myo-inositol => (GlcNAc)1 (Ino-P)1. UDP-N-acetyl-D-glucosamine + 1-Phosphatidyl-D-myo-inositol <=> UDP + G00143 (R05916, EC 2.4.1.198). Catalysed by phosphatidylinositol N-acetylglucosaminyltransferase subunit A: GPI3 (36615100); phosphatidylinositol N-acetylglucosaminyltransferase subunit H: TrAFT101_007331 (36618569); phosphatidylinositol N-acetylglucosaminyltransferase subunit C: TrAFT101_010255 (36612309); phosphatidylinositol N-acetylglucosaminyltransferase subunit Q: TrAFT101_003013 (36607828); phosphatidylinositol N-acetylglucosaminyltransferase subunit P: TrAFT101_005787 (36616483).
2. (GlcNAc)1 (Ino-P)1 => (GlcN)1 (Ino-P)1. G00143 + H2O <=> G00144 + Acetate (R05917, EC 3.5.1.89). Catalysed by N-acetylglucosaminylphosphatidylinositol deacetylase: TrAFT101_011739 (36612568).
3. (GlcN)1 (Ino-P)1 => (GlcN)1 (Ino(acyl)-P)1. Reaction R05918. No gene is listed for this step.
4. (GlcN)1 (Ino(acyl)-P)1 => (GlcN)1 (Ino(acyl)-P)1 (Man)1. Dolichyl phosphate D-mannose + G00145 <=> Dolichyl phosphate + G00146 (R05919, EC 2.4.1.-). Catalysed by GPI mannosyltransferase 1 subunit M: GPI14 (36610854).
5. (GlcN)1 (Ino(acyl)-P)1 (Man)1 <=> (GlcN)1 (Ino(acyl)-P)1 (Man)2. G00146 + Dolichyl phosphate D-mannose <=> G13128 + Dolichyl phosphate (R12350, EC 2.4.1.-). Catalysed by GPI mannosyltransferase 2: TrAFT101_003353 (36618821).
6. (GlcN)1 (Ino(acyl)-P)1 (Man)2 <=> (GlcN)1 (Ino(acyl)-P)1 (Man)2 (EtN)1 (P)1. G13128 + Phosphatidylethanolamine <=> G00148 + 1,2-Diacyl-sn-glycerol (R12351, EC 2.7.-.-). Catalysed by GPI ethanolamine phosphate transferase 1: MCD4 (36610257).
7. (GlcN)1 (Ino(acyl)-P)1 (Man)2 (EtN)1 (P)1 => (GlcN)1 (Ino(acyl)-P)1 (Man)3 (EtN)1 (P)1. Dolichyl phosphate D-mannose + G00148 <=> Dolichyl phosphate + G00149 (R05922, EC 2.4.1.-). Catalysed by GPI mannosyltransferase 3: GPI10 (36618085).
8. (GlcN)1 (Ino(acyl)-P)1 (Man)3 (EtN)1 (P)1 => (GlcN)1 (Ino(acyl)-P)1 (Man)3 (EtN)2 (P)2. Phosphatidylethanolamine + G00149 <=> 1,2-Diacyl-sn-glycerol + G13044 (R08107, EC 2.7.-.-). Catalysed by GPI ethanolamine phosphate transferase 2/3 subunit F: TrAFT101_006070 (36616539); GPI ethanolamine phosphate transferase 3 subunit O: TrAFT101_010422 (36617253).
9. (GlcN)1 (Ino(acyl)-P)1 (Man)3 (EtN)2 (P)2 => (GlcN)1 (Ino(acyl)-P)1 (Man)3 (EtN)3 (P)3. Phosphatidylethanolamine + G13044 <=> 1,2-Diacyl-sn-glycerol + G13152 (R12702, EC 2.7.-.-). Catalysed by GPI ethanolamine phosphate transferase 2/3 subunit F: TrAFT101_006070; ethanolamine phosphate transferase 2 subunit G: TrAFT101_011456 (36610376).

GPI-anchor remodeling (module M00983, partly present)
1. C22970 => C22971. C22970 + H2O <=> C22971 + Hexadecanoic acid (R13398, EC 3.-.-.-). Catalysed by GPI inositol-deacylase: TrAFT101_001340 (36617894).
2. C22971 => C22963. C22971 + H2O <=> C22963 + Ethanolamine phosphate (R13399, EC 3.1.-.-). Catalysed by ethanolamine phosphate phosphodiesterase: TrAFT101_005860 (36610853), TrAFT101_002150 (36616188).
3. C22963 => C22964. C22963 + H2O <=> C22964 + Unsaturated fatty acid (R13394, EC 3.1.1.-). Catalysed by post-GPI attachment to proteins factor 3: TrAFT101_007274 (36617167).
4. C22964 => C22965. Reaction R13396. No gene is listed for this step.

Further reactions
Dolichyl phosphate D-mannose + (GlcN)1 (Ino(acyl)-P)1 (Man)3 (EtN)1 (P)1 => (GlcN)1 (Ino(acyl)-P)1 (Man)4 (EtN)1 (P)1. Dolichyl phosphate D-mannose + G00149 <=> Dolichyl phosphate + G00140 (R07129, EC 2.4.1.-). Catalysed by GPI mannosyltransferase 4: SMP3 (36616136).
(GlcN)1 (Ino(acyl)-P)1 (Man)4 (EtN)1 (P)1 + Phosphatidylethanolamine => (GlcN)1 (Ino(acyl)-P)1 (Man)4 (EtN)2 (P)2. Phosphatidylethanolamine + G00140 <=> 1,2-Diacyl-sn-glycerol + G00141 (R05923, EC 2.7.-.-). Catalysed by GPI ethanolamine phosphate transferase 2/3 subunit F: TrAFT101_006070; GPI ethanolamine phosphate transferase 3 subunit O: TrAFT101_010422.
(GlcN)1 (Ino(acyl)-P)1 (Man)4 (EtN)2 (P)2 + Phosphatidylethanolamine => (GlcN)1 (Ino(acyl)-P)1 (Man)4 (EtN)3 (P)3. Phosphatidylethanolamine + G00141 <=> 1,2-Diacyl-sn-glycerol + G00151 (R05924, EC 2.7.-.-). Catalysed by GPI ethanolamine phosphate transferase 2/3 subunit F: TrAFT101_006070; ethanolamine phosphate transferase 2 subunit G: TrAFT101_011456.
C22972 => Hexadecanoic acid + C22966. C22972 + H2O <=> C22966 + Hexadecanoic acid (R12687, EC 3.-.-.-). Catalysed by GPI inositol-deacylase: TrAFT101_001340.
C22966 => C22967. C22966 + H2O <=> C22967 + Unsaturated fatty acid (R13395, EC 3.1.1.-). Catalysed by post-GPI attachment to proteins factor 3: TrAFT101_007274.
Cerotoyl-CoA + C22967 => C22968. C22967 + Cerotoyl-CoA <=> C22968 + CoA (R13397). Catalysed by membrane-bound O-acyltransferase GUP1_2: TrAFT101_005930 (36618178).

Other genes on the map
TrAFT101_003328 (36614734): GPI-anchor transamidase subunit GAA1 [K05289]
GPI8 (36607398): GPI-anchor transamidase subunit K [K05290]
TrAFT101_005459 (36609240): GPI-anchor transamidase subunit S [K05291]
TrAFT101_006582 (36608962): GPI-anchor transamidase subunit T [K05292]
TrAFT101_005666 (36608584): GPI-anchor transamidase subunit U [K05293]
